Organism: Sphingobacterium psychroaquaticum. Proteins placed by automatic annotation (unreviewed entries).

Member: 3-deoxy-8-phosphooctulonate synthase (EC 2.5.1.55). Genes: SAMN05660862_2088 (A0A1X7JR16)
  D-arabinose 5-phosphate + phosphoenolpyruvate + H2O = 3-deoxy-alpha-D-manno-2-octulosonate-8-phosphate + phosphate [RHEA:14053]

Pathway: lipopolysaccharide biosynthesis (bacterial outer membrane biogenesis) in Sphingobacterium psychroaquaticum.
